# Rfc4
Organism: Rattus norvegicus (translated from human by orthology)
Identifier: B4F778

Regulation collected from pathway and interaction resources:
A0A8I6A6S0 acts on Rfc4 [HPRD, PhosphoPoint, SPIKE; PMID 10353443, 16189514]
Brd4 acts on Rfc4 [HPRD, PhosphoPoint; PMID 12192049]
Ywhaz (14-3-3 protein zeta/delta) inhibits Rfc4 [SPIKE, Wang; PMID 15161933]
Signalling regulators without a cited paper, each activates Rfc4: A0A8I5Y509, Pold2, Pold3, Pold4, Pole, Pole2 [Wang]
A0A0G2JSI8 regulates transcription of Rfc4 [HTRIdb; PMID 20610535]
E2f4 induces transcription of Rfc4 [DoRothEA-A, ENCODE-proximal, HTRIdb, PAZAR, RegNetwork, TRED, DoRothEA confidence A; PMID 17531812]
Binding partners, no direction known: A6KJS9 [HINT, Wang; PMID 33961781, 35819203]; A6KSD2 [HINT, HuRI, IntAct; PMID 27803151, 21516116, 25416956, 32296183]; Chtf18 [HINT, HPRD; PMID 12930902, 33961781, 38669181, 11486023]; Hdac1 [HPRD, SPIKE; PMID 12045192, 16189514]; Pcna [DIP, HINT, HPRD, SPIKE; PMID 12400013, 26496610, 35271311, 38669181, 9228079, 10051561, 12171929, 16189514]; Rad17 [DIP, HINT, HPRD, SPIKE, Wang; PMID 12400013, 14605214, 14624239, 33961781, 35271311, 35819203, 11907025, 16189514]; Rfc1 [HINT, SPIKE, Wang; PMID 33961781, 9092549, 9488738, 17145710]; Rfc2 [HINT, HPRD, IntAct, SPIKE, Wang; PMID 15655353, 33961781, 35819203, 38669181, 8692848, 9092549, 9228079, 9488738, 17145710]; Rfc3 [HINT, HPRD, HuRI, IntAct, SPIKE, Wang; PMID 33961781, 35819203, 38669181, 8692848, 9092549, 9488738, 32296183, 17145710]; Rfc5 [HINT, HPRD, HuRI, IntAct, SPIKE, Wang; PMID 33961781, 35819203, 38669181, 9092549, 9488738, 8692848, 9228079, 16189514, 25416956, 29892012, 30021884, 31515488, 32296183]